A KEGG organism pathway
Organism: Ochotona curzoniae (black-lipped pika) (Eukaryotes > Animals > Mammals > Lagomorpha)
The steps and any description are KEGG's general ones. This genome's genes are matched to them by orthology.

Interactions and regulation (reference wiring, genes placed by orthology)
Key: -> activation, -| inhibition, => induced expression, =| repressed expression, --- binding, -+- dissociation, ..> indirect effect, -/- lost interaction, ... state change.
the complex of WASF1/121167123 [WASF1] + ABI2 + BRK1 + NCKAP1/NCKAP1L/121168125 [NCKAP1] + CYFIP1/CYFIP2 -> ARPC5L group (ARPC5L, ARPC5, ARPC4, ARPC3, ARPC1A, ARPC1B, ACTR3, ACTR3B, ACTR2, ARPC2, 121145918 [ARPC5], 121168029 [ARPC1A_B])
ARPC5L group -> ACTG1/ACTB
WNT16 group (WNT16, WNT4, WNT1, WNT2B, WNT2, WNT5B, WNT5A, WNT6, WNT7B, WNT7A, WNT10A, WNT10B, WNT11, WNT9A, WNT9B, 121168092 [WNT6], 121168090 [WNT10]) -> the complex of LRP6/LRP5 + FZD10 group (FZD10, FZD2, FZD5, FZD8, FZD3, FZD1, FZD7, FZD4, FZD6, 121151939 [FZD9_10], 121168011 [FZD9_10], 121168104 [FZD1_7], 121167594 [FZD6])
the complex of LRP6/LRP5 + FZD10 group -> DVL1 group (DVL1, DVL2, DVL3, 121167567 [DVL])
DVL1 group -| the complex of GSK3B + AXIN1/AXIN2 + APC/APC2
CDH2 group (CDH2, CDH3, CDH4, CDH5, CDH11, CDH12, CDH15, CDH16, CDH23, CDH1, 121167727 [CDH16]) -+- CTNND1/CTNND2; CTNNB1
CTNND1/CTNND2 -> VAV2/VAV1/VAV3
CTNND1/CTNND2 -| RHOA/121150479 [RHOA]
VAV2/VAV1/VAV3 -> CDC42; RAC1/RAC2/RAC3
RHOA/121150479 [RHOA] -> ROCK1/ROCK2
ROCK1/ROCK2 -> CHUK/IKBKB/IKBKG (indirect effect)
CHUK/IKBKB/IKBKG phosphorylates NFKBIA
NFKBIA -+- the complex of NFKB1 + RELA
CTNNB1 -> CTNNB1 (indirect effect)
CTNNB1 -+- CTNNA3/CTNNA1/CTNNA2
CTNNB1 -> the complex of LEF1 group (LEF1, TCF7, TCF7L2, 121166356 [TCF7L2]) + CREBBP/EP300/121167857 [EP300]
CTNNA3/CTNNA1/CTNNA2 -| CHUK/IKBKB/IKBKG
GSK3B -| CTNNB1 (phosphorylation)
AXIN1/AXIN2 -> the complex of GSK3B + APC/APC2 + 121169078 [CSNK1A]/121171343 [CSNK1A]
PTK2B -| RAC1/RAC2/RAC3
PTK2B -| GSK3B (phosphorylation)
RAC1/RAC2/RAC3 -> WASF1/121167123 [WASF1]
PPP1R1B -| PPP1CA/PPP1CC/PPP1CB
CDH2 group --- CTNNB1; JUP; CTNND1/CTNND2
CDH2 group -> EGFR/ERBB2; FGFR1; MET; FLT4/KDR; IGF1R; PDGFRA/PDGFRB
CTNND1/CTNND2 -> ARHGAP35
ARHGAP35 -| RHOA/121150479 [RHOA]
JUP --- CTNNA3/CTNNA1/CTNNA2
CTNNA3/CTNNA1/CTNNA2 --- AJUBA/WTIP/LIMD1; ACTG1/ACTB; FMN1 group (FMN1, AFDN, VCL, ACTN1, ACTN4)
CTNNA3/CTNNA1/CTNNA2 -> the complex of WWC1 + NF2
AJUBA/WTIP/LIMD1 -> the complex of TEAD2 group (TEAD2, TEAD4, TEAD3, TEAD1) + YAP1/WWTR1 (indirect effect)
AJUBA/WTIP/LIMD1 -| the complex of LATS1/LATS2 + MOB1B/MOB1A
the complex of LATS1/LATS2 + MOB1B/MOB1A -| the complex of TEAD2 group + YAP1/WWTR1 (phosphorylation)
FMN1 group --- ACTG1/ACTB
CTNNB1 --- CTNNA3/CTNNA1/CTNNA2
WWC1 -> the complex of LATS1/LATS2 + MOB1B/MOB1A
NF2 -> SAV1/121168174 [SAV1]
SAV1/121168174 [SAV1] -> LATS1/LATS2 (phosphorylation)
PCDH7 group (PCDH7, PCDH1, PCDH20, PCDH9, PCDH11X) -| PPP1CA/PPP1CC/PPP1CB; CTNNB1
PCDH10 group (PCDH10, PCDH18, PCDH12, PCDH17, PCDH8, PCDH19) -> the complex of GSK3B + APC/APC2 + 121169078 [CSNK1A]/121171343 [CSNK1A] (indirect effect)
PCDH10 group -> TAOK2/TAOK3/TAOK1
PCDH10 group --- CDH2/CDH11
TAOK2/TAOK3/TAOK1 -> 121167549 [MAP2K3] (phosphorylation)
121167549 [MAP2K3] -> MAPK14 group (MAPK14, MAPK13, MAPK12, MAPK11) (phosphorylation)
MAPK14 group -> the complex of CDH2 + PCDH10 group + TAOK2/TAOK3/TAOK1
EGFR/ERBB2 -> RRAS2 group (RRAS2, MRAS, HRAS, KRAS, NRAS, RRAS) (indirect effect)
RRAS2 group -> RAF1
RAF1 -> MAP2K1/MAP2K2 (phosphorylation)
MAP2K1/MAP2K2 -> MAPK3/MAPK1 (phosphorylation)
PCDH10 group --- CDH2; the complex of WASF1/121167123 [WASF1] + ABI2 + BRK1 + NCKAP1/NCKAP1L/121168125 [NCKAP1] + CYFIP1/CYFIP2
the complex of WASF1/121167123 [WASF1] + ABI2 + BRK1 + NCKAP1/NCKAP1L/121168125 [NCKAP1] + CYFIP1/CYFIP2 -> ARPC5L group
ACTG1/ACTB -> CDH2; GABRR3 group (GABRR3, GABRR1, GABRR2, GABRA4, GABRA2, GABRA5, GABRA1, GABRA6, GABRA3, GABRB1, GABRB3, GABRB2, GABRD, GABRE, GABRG1, GABRG3, GABRG2, GABRP, GABRQ) (indirect effect)
PCDH10 group --- GABRR3 group
DSG1 --- ERBIN
ERBIN -| SHOC2
SHOC2 -> RRAS2 group
PKP2 -> YAP1/WWTR1 (indirect effect)
PCDH15 --- CDH23
CDH23 --- USH1C/USH1G
USH1C/USH1G --- MYO1G group (MYO1G, MYO1E, MYO1B, MYO1A, MYO1F, MYO1D, MYO1C, MYO1H, MYO7A, 121168218 [MYO1])
CDH23 --- PCDH15
PCDH15 --- the complex of LHFPL3 group (LHFPL3, LHFPL5, LHFPL2, LHFPL6, LHFPL4, LHFPL1, 121166957 [LHFPL]) + TMIE + TMC5/TMC4/121155748 [TMC] + CIB2
WNT16 group -> the complex of LRP6/LRP5 + FZD10 group
the complex of LRP6/LRP5 + FZD10 group -> CTNNB1 (indirect effect)
CTNNB1 -> the complex of LEF1 group + CREBBP/EP300/121167857 [EP300]
the complex of DSG4 group (DSG4, DSG1, DSG2, DSG3) + DSC1/DSC2 --- the complex of PKP3/PKP2 + DSP + JUP
the complex of DSG4 group + DSC1/DSC2 -> GJA1; SCN3B group (SCN3B, SCN1B, SCN2B, SCN4B, SCN5A) (indirect effect)
the complex of PKP3/PKP2 + DSP + JUP --- KRT18 group (KRT18, KRT17, KRT12, KRT10, KRT23, KRT39, KRT40, KRT25, KRT28, KRT36, KRT20, KRT24, KRT82, KRT77, KRT5, KRT80, KRT84, KRT75, KRT74, KRT2, KRT1, KRT4, KRT79, KRT78, KRT8, DES, VIM, 121169662 [KRT1], 121169663 [KRT1], 121169665 [KRT1], 121169666 [KRT1], 121169678 [KRT1], 121169679 [KRT1], 121169761 [KRT1], 121169779 [KRT1], 121170060 [KRT1], 121170062 [KRT1], 121170083 [KRT1], 121170379 [KRT1], 121170380 [KRT1], 121170381 [KRT1], 121170382 [KRT1], 121154774 [KRT2], 121154783 [KRT2], 121154793 [KRT2], 121154821 [KRT2], 121155910 [KRT2], 121160197 [KRT2], 121162043 [KRT2], 121162048 [KRT2], 121162055 [KRT2], 121162065 [KRT2], 121162072 [KRT2], 121162108 [KRT2], 121162116 [KRT2], 121162130 [KRT2], 121162137 [KRT2], 121162182 [KRT2], 121167219 [KRT2], 121167220 [KRT2], 121167223 [KRT2], 121167224 [KRT2], 121167225 [KRT2], 121167226 [KRT2], 121167230 [KRT2], 121167238 [KRT2], 121167239 [KRT2], 121167240 [KRT2])
JUP -| CTNNB1
DCHS1/DCHS2 --- FAT4
FAT4 --- AMOTL2/AMOTL1; the complex of MPDZ + PALS1; ATN1/RERE
CELSR3/CELSR2/CELSR1 --- the complex of CELSR3/CELSR2/CELSR1 + VANGL1/VANGL2
FAT1/FAT3/FAT2 --- ATN1/RERE; ABI2 group (ABI2, NCKAP1, NCKAP1L, CYFIP1, CYFIP2, BRK1, WASF1, 121168125 [NCKAP1], 121167123 [WASF1]); ENAH group (ENAH, VASP, 121167464 [ENAH], 121153559 [VASP])
VANGL1/VANGL2 -> PRICKLE1/PRICKLE2/PRICKLE3
WNT5B/WNT5A/WNT11 -> the complex of CELSR3/CELSR2/CELSR1 + FZD10 group
the complex of CELSR3/CELSR2/CELSR1 + FZD10 group -> the complex of DVL1 group + ANKRD6
the complex of DVL1 group + ANKRD6 -> DAAM1/DAAM2
the complex of DVL1 group + ANKRD6 -> RAC1/RAC2/RAC3 (indirect effect)
DAAM1/DAAM2 -+- RHOA/121150479 [RHOA]
RHOA/121150479 [RHOA] -> MAPK9/MAPK10/MAPK8 (indirect effect)
RAC1/RAC2/RAC3 -> MAPK9/MAPK10/MAPK8 (indirect effect)

Genes
WNT2B (121168541): wingless-type MMTV integration site family, member 2 [K00182]
WNT2 (121170885): wingless-type MMTV integration site family, member 2 [K00182]
WNT4 (121156013): wingless-type MMTV integration site family, member 4 [K00408]
WNT5B (121151062): wingless-type MMTV integration site family, member 5 [K00444]
WNT5A (121166020): wingless-type MMTV integration site family, member 5 [K00444]
WNT6 (121160538): wingless-type MMTV integration site family, member 6 [K00445]
121168092: wingless-type MMTV integration site family, member 6 [K00445]
WNT7B (121163865): wingless-type MMTV integration site family, member 7 [K00572]
WNT7A (121165910): wingless-type MMTV integration site family, member 7 [K00572]
WNT9A (121151837): wingless-type MMTV integration site family, member 9 [K01064]
WNT9B (121162264): wingless-type MMTV integration site family, member 9 [K01064]
WNT10A (121160539): wingless-type MMTV integration site family, member 10 [K01357]
WNT10B (121161867): wingless-type MMTV integration site family, member 10 [K01357]
121168090: wingless-type MMTV integration site family, member 10 [K01357]
WNT11 (121145391): wingless-type MMTV integration site family, member 11 [K01384]
WNT16 (121170921): wingless-type MMTV integration site family, member 16 [K01558]
APC (121151670): adenomatosis polyposis coli protein [K02085]
APC2 (121163212): adenomatosis polyposis coli protein [K02085]
CTNNB1 (121165615): catenin beta 1 [K02105]
AXIN1 (121151813): axin 1 [K02157]
FZD2 (121162285): frizzled 2 [K02235]
FZD3 (121146520): frizzled 3 [K02329]
DVL1 (121161273): segment polarity protein dishevelled [K02353]
121167567: segment polarity protein dishevelled [K02353]
DVL2 (121169698): segment polarity protein dishevelled [K02353]
DVL3 (121171206): segment polarity protein dishevelled [K02353]
FZD4 (121145461): (RefSeq) frizzled-4 [K02354]
FZD5 (121159390): frizzled 5/8 [K02375]
FZD8 (121164443): frizzled 5/8 [K02375]
FZD6 (121151391): frizzled 6 [K02376]
121167594: frizzled 6 [K02376]
FZD1 (121145764): frizzled 1/7 [K02432]
FZD7 (121159383): frizzled 1/7 [K02432]
121168104: frizzled 1/7 [K02432]
NFKB1 (121146973): nuclear factor NF-kappa-B p105 subunit [K02580]
TCF7 (121150630): transcription factor 7 [K02620]
HRAS (121150013): GTPase HRas isoform X1 [K02833]
121151939: frizzled-9 [K02842]
FZD10 (121160942): (RefSeq) frizzled-10 [K02842]
121168011: frizzled-9 [K02842]
LRP6 (121147179): (RefSeq) low-density lipoprotein receptor-related protein 6 [K03068]
LRP5 (121150233): (RefSeq) low-density lipoprotein receptor-related protein 5 [K03068]
GSK3B (121171149): glycogen synthase kinase 3 beta [K03083; EC 2.7.11.26]
WNT1 (121161876): wingless-type MMTV integration site family, member 1 [K03209]
EGFR (121145630): epidermal growth factor receptor isoform X1 [K04361; EC 2.7.10.1]
FGFR1 (121149974): (RefSeq) fibroblast growth factor receptor 1 isoform X1 [K04362; EC 2.7.10.1]
PDGFRA (121147270): platelet-derived growth factor receptor alpha [K04363; EC 2.7.10.1]
RAF1 (121166118): RAF proto-oncogene serine/threonine-protein kinase isoform X1 [K04366; EC 2.7.11.1]
MAP2K1 (121149359): mitogen-activated protein kinase kinase 1 [K04368; EC 2.7.12.2]
MAP2K2 (121163235): mitogen-activated protein kinase kinase 2 [K04369; EC 2.7.12.2]
MAPK3 (121151568): (RefSeq) mitogen-activated protein kinase 3 [K04371; EC 2.7.11.24]
MAPK1 (121171962): (RefSeq) mitogen-activated protein kinase 1 isoform X1 [K04371; EC 2.7.11.24]
AXIN2 (121162413): axin 2 [K04385]
RAC1 (121162778): (RefSeq) ras-related C3 botulinum toxin substrate 1 isoform X1 [K04392]
CDC42 (121156011): (RefSeq) cell division control protein 42 homolog isoform X1 [K04393]
TAOK2 (121151559): thousand and one amino acid protein kinase [K04429; EC 2.7.11.1]
TAOK3 (121160832): thousand and one amino acid protein kinase [K04429; EC 2.7.11.1]
TAOK1 (121170242): thousand and one amino acid protein kinase [K04429; EC 2.7.11.1]
121167549: dual specificity mitogen-activated protein kinase kinase 3-like isoform X1 [K04432; EC 2.7.12.2]
MAPK9 (121145550): mitogen-activated protein kinase 8/9/10 (c-Jun N-terminal kinase) [K04440; EC 2.7.11.24]
MAPK10 (121147366): mitogen-activated protein kinase 8/9/10 (c-Jun N-terminal kinase) [K04440; EC 2.7.11.24]
MAPK8 (121149874): mitogen-activated protein kinase 8/9/10 (c-Jun N-terminal kinase) [K04440; EC 2.7.11.24]
MAPK14 (121158520): p38 MAP kinase [K04441; EC 2.7.11.24]
MAPK13 (121158521): p38 MAP kinase [K04441; EC 2.7.11.24]
MAPK12 (121163917): p38 MAP kinase [K04441; EC 2.7.11.24]
MAPK11 (121163930): p38 MAP kinase [K04441; EC 2.7.11.24]
CHUK (121164243): inhibitor of nuclear factor kappa-B kinase subunit alpha [K04467; EC 2.7.11.10]
TCF7L2 (121164137): transcription factor 7-like 2 [K04491]
121166356: transcription factor 7-like 2 [K04491]
LEF1 (121147532): lymphoid enhancer-binding factor 1 [K04492]
CREBBP (121151715): E1A/CREB-binding protein [K04498; EC 2.3.1.48]
EP300 (121160642): histone acetyltransferase p300 isoform X1 [K04498; EC 2.3.1.48]
121167857: E1A/CREB-binding protein [K04498; EC 2.3.1.48]
PSEN1 (121152993): presenilin 1 [K04505; EC 3.4.23.-]
VANGL1 (121168636): vang-like [K04510]
VANGL2 (121171621): vang-like [K04510]
PRICKLE1 (121155505): prickle [K04511]
PRICKLE2 (121166029): prickle [K04511]
PRICKLE3 (121168524): prickle [K04511]
DAAM1 (121153068): (RefSeq) disheveled-associated activator of morphogenesis 1 isoform X1 [K04512]
DAAM2 (121158550): (RefSeq) disheveled-associated activator of morphogenesis 2 isoform X1 [K04512]
121150479: transforming protein RhoA-like isoform X1 [K04513]
RHOA (121165704): (RefSeq) transforming protein RhoA isoform X1 [K04513]
ROCK1 (121152130): Rho-associated protein kinase 1 [K04514; EC 2.7.11.39]
PSEN2 (121148234): presenilin 2 [K04522; EC 3.4.23.-]
CELSR1 (121161171): cadherin EGF LAG seven-pass G-type receptor 1 [K04600]
CELSR2 (121168620): cadherin EGF LAG seven-pass G-type receptor 2 [K04601]
CELSR3 (121165680): cadherin EGF LAG seven-pass G-type receptor 3 [K04602]
NFKBIA (121148989): (RefSeq) NF-kappa-B inhibitor alpha [K04734]
RELA (121150118): transcription factor p65 [K04735]
SCN5A (121146175): voltage-gated sodium channel type V alpha [K04838]
SCN1B (121153731): voltage-gated sodium channel type I beta [K04845]
SCN2B (121154150): voltage-gated sodium channel type II beta [K04846]
SCN3B (121154035): voltage-gated sodium channel type III beta [K04847]
SCN4B (121154151): voltage-gated sodium channel type IV beta [K04848]
ERBB2 (121170096): (RefSeq) receptor tyrosine-protein kinase erbB-2 isoform X1 [K05083; EC 2.7.10.1]
IGF1R (121148868): (RefSeq) insulin-like growth factor 1 receptor isoform X1 [K05087; EC 2.7.10.1]
PDGFRB (121154145): platelet-derived growth factor receptor beta isoform X1 [K05089; EC 2.7.10.1]
FLT4 (121145557): FMS-like tyrosine kinase 4 [K05097; EC 2.7.10.1]
KDR (121147053): (RefSeq) vascular endothelial growth factor receptor 2 isoform X1 [K05098; EC 2.7.10.1]
MET (121170862): proto-oncogene tyrosine-protein kinase Met [K05099; EC 2.7.10.1]
RYK (121144516): RYK receptor-like tyrosine kinase [K05128; EC 2.7.10.1]
121165084: RYK receptor-like tyrosine kinase [K05128; EC 2.7.10.1]
GABRA4 (121146462): gamma-aminobutyric acid receptor subunit alpha [K05175]
GABRA2 (121146660): gamma-aminobutyric acid receptor subunit alpha [K05175]
GABRA5 (121148619): gamma-aminobutyric acid receptor subunit alpha [K05175]
GABRA1 (121153217): gamma-aminobutyric acid receptor subunit alpha [K05175]
GABRA6 (121153228): gamma-aminobutyric acid receptor subunit alpha [K05175]
GABRA3 (121169332): gamma-aminobutyric acid receptor subunit alpha [K05175]
GABRB1 (121146466): gamma-aminobutyric acid receptor subunit beta [K05181]
GABRB3 (121148633): gamma-aminobutyric acid receptor subunit beta [K05181]
GABRB2 (121153246): gamma-aminobutyric acid receptor subunit beta [K05181]
GABRD (121161426): gamma-aminobutyric acid receptor subunit delta [K05184]
GABRE (121169394): gamma-aminobutyric acid receptor subunit epsilon [K05185]
GABRG1 (121146538): gamma-aminobutyric acid receptor subunit gamma [K05186]
GABRG3 (121149031): gamma-aminobutyric acid receptor subunit gamma [K05186]
GABRG2 (121153186): gamma-aminobutyric acid receptor subunit gamma [K05186]
GABRP (121153971): gamma-aminobutyric acid receptor subunit pi [K05189]
GABRR3 (121156862): gamma-aminobutyric acid receptor subunit rho [K05190]
GABRR1 (121158380): gamma-aminobutyric acid receptor subunit rho [K05190]
GABRR2 (121158381): gamma-aminobutyric acid receptor subunit rho [K05190]
GABRQ (121169423): gamma-aminobutyric acid receptor subunit theta [K05192]
ATN1 (121155463): atrophin-1 (dentatorubral-pallidoluysian atrophy protein) [K05626]
RERE (121161467): arginine-glutamic acid dipeptide repeats protein [K05628]
CDH1 (121157710): (RefSeq) cadherin-1 [K05689]
CTNND1 (121172193): catenin (cadherin-associated protein), delta 1 [K05690]
CTNNA3 (121153351): catenin alpha [K05691]
CTNNA1 (121154815): catenin alpha [K05691]
CTNNA2 (121165142): catenin alpha [K05691]
ACTG1 (121162629): (RefSeq) actin, cytoplasmic 2 [K05692]
ACTB (121162794): (RefSeq) actin, cytoplasmic 1 isoform X1 [K05692]
ACTN1 (121153014): (RefSeq) alpha-actinin-1 isoform X1 [K05699]
ACTN4 (121153668): (RefSeq) alpha-actinin-4 isoform X1 [K05699]
VCL (121153422): (RefSeq) vinculin isoform X1 [K05700]
AFDN (121145997): afadin [K05702]
VAV2 (121144814): guanine nucleotide exchange factor VAV [K05730]
VAV1 (121163283): guanine nucleotide exchange factor VAV [K05730]
VAV3 (121168504): guanine nucleotide exchange factor VAV [K05730]
ARHGAP35 (121154824): (RefSeq) rho GTPase-activating protein 35 [K05732]
ENAH (121148191): enabled [K05746]
121167464: enabled [K05746]
CYFIP1 (121149136): (RefSeq) cytoplasmic FMR1-interacting protein 1 isoform X1 [K05749]
CYFIP2 (121162335): (RefSeq) cytoplasmic FMR1-interacting protein 2 isoform X1 [K05749]
NCKAP1 (121150708): NCK-associated protein 1 [K05750]
NCKAP1L (121156398): NCK-associated protein 1 [K05750]
121168125: NCK-associated protein 1 [K05750]
ABI2 (121159417): abl interactor 2 [K05751]
BRK1 (121166098): chromosome 3 open reading frame 10 [K05752]
WASF1 (121158427): WAS protein family, member 1 [K05753]
121167123: WAS protein family, member 1 [K05753]
ARPC5L (121144699): (RefSeq) actin-related protein 2/3 complex subunit 5-like protein [K05754]
121145918: actin-related protein 2/3 complex subunit 5-like protein [K05754]
ARPC5 (121159900): (RefSeq) actin-related protein 2/3 complex subunit 5 isoform X1 [K05754]
ARPC4 (121166087): (RefSeq) actin-related protein 2/3 complex subunit 4 [K05755]
ARPC3 (121160884): (RefSeq) actin-related protein 2/3 complex subunit 3 [K05756]
ARPC1A (121156599): (RefSeq) actin-related protein 2/3 complex subunit 1A [K05757]
ARPC1B (121156600): (RefSeq) actin-related protein 2/3 complex subunit 1B [K05757]
121168029: actin-related protein 2/3 complex subunit 1A [K05757]
ARPC2 (121160579): (RefSeq) actin-related protein 2/3 complex subunit 2 [K05758]
PTK2B (121146847): focal adhesion kinase 2 [K05871; EC 2.7.10.2]
PALS1 (121153028): MAGUK p55 subfamily member 5 [K06091]
MPDZ (121144542): multiple PDZ domain protein [K06095]
AMOTL2 (121145951): angiomotin like [K06104]
AMOTL1 (121154189): angiomotin like [K06104]
PSENEN (121153708): presenilin enhancer 2 [K06170]
121160985: presenilin enhancer 2 [K06170]
NCSTN (121171651): nicastrin [K06171]
APH1B (121149178): gamma-secretase subunit APH-1 [K06172]
APH1A (121168513): gamma-secretase subunit APH-1 [K06172]
PPP1CA (121150085): (RefSeq) serine/threonine-protein phosphatase PP1-alpha catalytic subunit isoform X1 [K06269; EC 3.1.3.16]
PPP1CC (121160876): (RefSeq) serine/threonine-protein phosphatase PP1-gamma catalytic subunit [K06269; EC 3.1.3.16]
PPP1CB (121164777): (RefSeq) serine/threonine-protein phosphatase PP1-beta catalytic subunit isoform X1 [K06269; EC 3.1.3.16]
121153559: vasodilator-stimulated phosphoprotein isoform X1 [K06274]
VASP (121166914): vasodilator-stimulated phosphoprotein isoform X1 [K06274]
CDH5 (121158036): (RefSeq) cadherin-5 [K06533]
YWHAE (121170529): (RefSeq) 14-3-3 protein epsilon [K06630]
MOB1B (121147538): MOB kinase activator 1 [K06685]
MOB1A (121165165): MOB kinase activator 1 [K06685]
ADAM10 (121148713): (RefSeq) disintegrin and metalloproteinase domain-containing protein 10 isoform X1 [K06704; EC 3.4.24.81]
CDH2 (121159626): (RefSeq) cadherin-2 [K06736]
CDH3 (121157711): cadherin 3, type 1, P-cadherin [K06796]
CDH4 (121161633): cadherin 4, type 1, R-cadherin [K06797]
CDH11 (121157732): cadherin 11, type 2, OB-cadherin [K06803]
CDH12 (121154628): cadherin 12, type 2, N-cadherin 2 [K06804]
CDH15 (121157831): cadherin 15, M-cadherin [K06809]
CDH16 (121157728): cadherin 16, KSP-cadherin [K06810]
121167727: cadherin 16, KSP-cadherin [K06810]
CDH23 (121153387): cadherin 23 [K06813]
IKBKB (121165528): inhibitor of nuclear factor kappa-B kinase subunit beta [K07209; EC 2.7.11.10]
IKBKG (121152523): inhibitor of nuclear factor kappa-B kinase subunit gamma [K07210]
GJA1 (121146164): gap junction alpha-1 protein [K07372]
DSG1 (121159531): desmoglein 1 [K07596]
DSG2 (121159494): desmoglein 2 [K07597]
DSG3 (121159530): desmoglein 3 [K07598]
DSG4 (121159495): desmoglein 4 [K07599]
DSC1 (121159533): desmocollin 1 [K07600]
DSC2 (121159535): (RefSeq) desmocollin-2 isoform X1 [K07601]
KRT18 (121162218): (RefSeq) keratin, type I cytoskeletal 18 [K07604]
121169662: keratin, type I cytoskeletal 15 isoform X1 [K07604]
121169663: keratin, type I cytoskeletal 14 isoform X1 [K07604]
KRT17 (121169664): (RefSeq) keratin, type I cytoskeletal 17 isoform X1 [K07604]
121169665: keratin, type I cytoskeletal 13 [K07604]
121169666: keratin, type I cytoskeletal 16 isoform X1 [K07604]
121169678: keratin, type I cuticular Ha3-I [K07604]
121169679: keratin, type I cuticular Ha3-I-like [K07604]
121169761: keratin, type I cuticular Ha1 [K07604]
121169779: keratin, type I cuticular Ha4 [K07604]
KRT12 (121169827): (RefSeq) keratin, type I cytoskeletal 12 [K07604]
KRT10 (121169849): (RefSeq) LOW QUALITY PROTEIN: keratin, type I cytoskeletal 10 [K07604]
KRT23 (121169909): (RefSeq) keratin, type I cytoskeletal 23 [K07604]
KRT39 (121169951): (RefSeq) keratin, type I cytoskeletal 39 [K07604]
KRT40 (121170007): (RefSeq) keratin, type I cytoskeletal 40 [K07604]
KRT25 (121170059): (RefSeq) keratin, type I cytoskeletal 25 [K07604]
121170060: keratin, type I cytoskeletal 26-like [K07604]
KRT28 (121170061): (RefSeq) keratin, type I cytoskeletal 28 [K07604]
121170062: keratin, type I cytoskeletal 27 [K07604]
121170083: keratin, type I cuticular Ha5 [K07604]
KRT36 (121170084): (RefSeq) keratin, type I cuticular Ha6 [K07604]
KRT20 (121170276): (RefSeq) LOW QUALITY PROTEIN: keratin, type I cytoskeletal 20 [K07604]
KRT24 (121170370): (RefSeq) keratin, type I cytoskeletal 24 [K07604]
121170379: keratin, type I cuticular Ha8-like [K07604]
121170380: keratin, type I cuticular Ha8-like [K07604]
121170381: keratin, type I cuticular Ha8-like [K07604]
121170382: keratin, type I cuticular Ha2-like [K07604]
121154774: keratin, type II microfibrillar, component 7C-like [K07605]
121154783: keratin, type II cuticular Hb6-like [K07605]
121154793: keratin, type II cuticular Hb5-like [K07605]
KRT82 (121154798): (RefSeq) keratin, type II cuticular Hb2 [K07605]
KRT77 (121154812): (RefSeq) keratin, type II cytoskeletal 1b [K07605]
121154821: keratin, type II cytoskeletal 2 oral-like [K07605]
KRT5 (121155905): (RefSeq) keratin, type II cytoskeletal 5 [K07605]
121155910: keratin, type II cytoskeletal 6A-like [K07605]
121160197: keratin, type II cytoskeletal 6A-like [K07605]
121162043: keratin, type II cytoskeletal 7-like [K07605]
KRT80 (121162045): (RefSeq) keratin, type II cytoskeletal 80 [K07605]
121162048: keratin, type II cuticular Hb1-like [K07605]
121162055: keratin, type II cuticular Hb6 [K07605]
121162065: keratin, type II cuticular Hb1-like [K07605]
121162072: keratin, type II cuticular Hb5 isoform X1 [K07605]
KRT84 (121162085): (RefSeq) keratin, type II cuticular Hb4 [K07605]
KRT75 (121162089): (RefSeq) keratin, type II cytoskeletal 75 isoform X1 [K07605]
121162108: keratin, type II cytoskeletal 6A-like [K07605]
121162116: keratin, type II cytoskeletal 71 [K07605]
KRT74 (121162125): (RefSeq) keratin, type II cytoskeletal 74 [K07605]
121162130: keratin, type II cytoskeletal 72-like [K07605]
121162137: keratin, type II cytoskeletal 73-like isoform X1 [K07605]
KRT2 (121162161): (RefSeq) keratin, type II cytoskeletal 2 epidermal [K07605]
KRT1 (121162171): (RefSeq) keratin, type II cytoskeletal 1 [K07605]
121162182: keratin, type II cytoskeletal 3 [K07605]
KRT4 (121162193): (RefSeq) keratin, type II cytoskeletal 4 [K07605]
KRT79 (121162202): (RefSeq) keratin, type II cytoskeletal 79 [K07605]
KRT78 (121162203): (RefSeq) keratin, type II cytoskeletal 78 isoform X1 [K07605]
KRT8 (121162213): (RefSeq) keratin, type II cytoskeletal 8 [K07605]
121167219: keratin, type II cytoskeletal 7-like [K07605]
121167220: keratin, type II cytoskeletal 80-like [K07605]
121167223: keratin, type II cuticular Hb1 [K07605]
121167224: keratin, type II cuticular Hb6 [K07605]
121167225: keratin, type II cuticular Hb4-like [K07605]
121167226: keratin, type II cuticular Hb5 isoform X1 [K07605]
121167230: keratin, type II cuticular Hb1-like [K07605]
121167238: keratin, type II cuticular Hb5-like [K07605]
121167239: keratin, type II cuticular Hb6-like [K07605]
121167240: keratin, type II microfibrillar, component 7C-like [K07605]
VIM (121148160): (RefSeq) vimentin [K07606]
DES (121160544): desmin [K07610]
KRAS (121161136): (RefSeq) GTPase KRas isoform X1 [K07827]
NRAS (121168598): (RefSeq) GTPase NRas [K07828]
RRAS (121154894): Ras-related protein R-Ras [K07829]
RRAS2 (121162208): (RefSeq) ras-related protein R-Ras2 isoform X1 [K07830]
MRAS (121172433): Ras-related protein M-Ras [K07831]
RAC2 (121160070): Ras-related C3 botulinum toxin substrate 2 [K07860]
RAC3 (121162607): Ras-related C3 botulinum toxin substrate 3 [K07861]
LATS1 (121145996): serine/threonine-protein kinase LATS1/2 [K08791; EC 2.7.11.1]
LATS2 (121161753): serine/threonine-protein kinase LATS1/2 [K08791; EC 2.7.11.1]
121169078: casein kinase I-like [K08957; EC 2.7.11.1]
121171343: casein kinase I-like [K08957; EC 2.7.11.1]
TEAD2 (121154862): transcriptional enhancer factor [K09448]
TEAD4 (121155536): transcriptional enhancer factor [K09448]
TEAD3 (121158340): transcriptional enhancer factor [K09448]
TEAD1 (121162117): transcriptional enhancer factor [K09448]
JUP (121170246): junction plakoglobin [K10056]
MYO1G (121145614): (RefSeq) unconventional myosin-Ig isoform X1 [K10356]
MYO1E (121148754): (RefSeq) unconventional myosin-Ie [K10356]
MYO1B (121150739): (RefSeq) unconventional myosin-Ib isoform X1 [K10356]
MYO1A (121158516): (RefSeq) unconventional myosin-Ia [K10356]
MYO1F (121163132): (RefSeq) unconventional myosin-If [K10356]
121168218: unconventional myosin-Ie [K10356]
MYO1D (121170421): (RefSeq) unconventional myosin-Id isoform X1 [K10356]
MYO1C (121170455): (RefSeq) unconventional myosin-Ic isoform X1 [K10356]
MYO1H (121171890): (RefSeq) unconventional myosin-Ih [K10356]
MYO7A (121145244): (RefSeq) unconventional myosin-VIIa isoform X1 [K10359]
FMN1 (121149133): formin 1 [K10367]
DSP (121159024): desmoplakin isoform X1 [K10381]
PKP2 (121155486): plakophilin 2 [K12642]
ERBIN (121154587): erbb2-interacting protein [K12796]
PPP1R1B (121170027): protein phosphatase 1 regulatory subunit 1B [K15494]
YWHAZ (121151322): (RefSeq) 14-3-3 protein zeta/delta isoform X1 [K16197]
YWHAB (121157310): (RefSeq) 14-3-3 protein beta/alpha [K16197]
121158636: 14-3-3 protein beta/alpha [K16197]
121162024: 14-3-3 protein beta/alpha [K16197]
YWHAQ (121164674): (RefSeq) 14-3-3 protein theta [K16197]
121151450: 14-3-3 protein gamma [K16198]
121167977: 14-3-3 protein gamma [K16198]
YWHAH (121171923): (RefSeq) 14-3-3 protein eta [K16198]
PCDH7 (121146767): protocadherin delta 1 [K16498]
PCDH1 (121152905): protocadherin delta 1 [K16498]
PCDH20 (121163500): protocadherin delta 1 [K16498]
PCDH9 (121163653): protocadherin delta 1 [K16498]
PCDH11X (121169034): protocadherin delta 1 [K16498]
PCDH10 (121147185): protocadherin 12/17/18, delta 2 [K16499]
PCDH18 (121147201): protocadherin 12/17/18, delta 2 [K16499]
PCDH12 (121151938): protocadherin 12/17/18, delta 2 [K16499]
PCDH17 (121163501): protocadherin 12/17/18, delta 2 [K16499]
PCDH8 (121163505): protocadherin 12/17/18, delta 2 [K16499]
PCDH19 (121169244): protocadherin 12/17/18, delta 2 [K16499, K28837]
PCDH15 (121153329): protocadherin-15 [K16500]
FAT1 (121146687): (RefSeq) protocadherin Fat 1 [K16506]
FAT3 (121154327): (RefSeq) protocadherin Fat 3 isoform X1 [K16506]
FAT2 (121166082): (RefSeq) protocadherin Fat 2 [K16506]
DCHS1 (121145253): protocadherin-16/23 [K16507]
DCHS2 (121147530): protocadherin-16/23 [K16507]
FAT4 (121147124): protocadherin Fat 4 [K16669]
AJUBA (121149212): (RefSeq) LIM domain-containing protein ajuba [K16682]
WTIP (121153728): Wilms tumor protein 1-interacting protein [K16682]
LIMD1 (121165635): (RefSeq) LIM domain-containing protein 1 [K16682]
NF2 (121171765): merlin [K16684]
WWC1 (121153162): protein KIBRA [K16685]
SAV1 (121149227): scaffold protein salvador [K16686]
121168174: scaffold protein salvador [K16686]
YAP1 (121154067): transcriptional coactivator YAP1 [K16687]
WWTR1 (121152637): WW domain-containing transcription regulator protein 1 [K16820]
ACTR2 (121164919): (RefSeq) actin-related protein 2 isoform X1 [K17260]
ROCK2 (121164685): Rho-associated protein kinase 2 [K17388; EC 2.7.11.39]
ACTR3 (121150549): (RefSeq) actin-related protein 3 [K18584]
ACTR3B (121170802): (RefSeq) actin-related protein 3B isoform X1 [K18584]
SHOC2 (121164150): leucine-rich repeat protein SHOC2 [K19613]
ANKRD6 (121158760): ankyrin repeat domain-containing protein 6 [K21435]
USH1C (121161808): harmonin [K21877]
USH1G (121162447): Usher syndrome type-1G protein [K21878]
TMC5 (121152022): transmembrane channel-like protein 5 [K21988]
TMC4 (121155053): transmembrane channel-like protein 4 [K21988]
121155748: transmembrane channel-like protein 1 [K21988]
CTNND2 (121154441): catenin delta-2 [K23491]
CIB2 (121148717): calcium and integrin-binding protein 2 [K23837]
LHFPL3 (121150443): LHFPL tetraspan subfamily member protein [K23893]
LHFPL5 (121158268): LHFPL tetraspan subfamily member protein [K23893]
LHFPL2 (121160287): LHFPL tetraspan subfamily member protein [K23893]
LHFPL6 (121163736): LHFPL tetraspan subfamily member protein [K23893]
LHFPL4 (121165927): LHFPL tetraspan subfamily member protein [K23893]
121166957: LHFPL tetraspan subfamily member protein [K23893]
LHFPL1 (121169381): LHFPL tetraspan subfamily member protein [K23893]
TMIE (121165959): transmembrane inner ear expressed protein [K23907]
PKP3 (121150215): plakophilin 3 [K28841]

The pathway described above: Cadherin signaling - Ochotona curzoniae (black-lipped pika)
KEGG pathway ocz04519
